D-alanine biosynthesis in Turicimonas muris

Class: Amino-acid biosynthesis. Proteins placed by automatic annotation (unreviewed entries).

Sub-pathway: D-alanine from L-alanine
Step 1 of 1: alanine racemase (EC 5.1.1.1). Genes: ADH67_12460 (A0A227KAH2)
  L-alanine = D-alanine [RHEA:20249]
